7-cyano-7-deazaguanine biosynthesis in Flavobacterium tibetense

Class: Purine metabolism. Proteins placed by automatic annotation (unreviewed entries).

Member: 6-carboxytetrahydropterin synthase (EC 4.1.2.50). Genes: DPN68_11825 (A0A365NZ17), DPN68_03150 (A0A365P3Q9)
  7,8-dihydroneopterin 3'-triphosphate + H2O = 6-carboxy-5,6,7,8-tetrahydropterin + triphosphate + acetaldehyde + 2 H(+) [RHEA:27966]
Member: 7-carboxy-7-deazaguanine synthase (EC 4.3.99.3). Genes: queE (DPN68_07280, A0A365P1Z4)
  6-carboxy-5,6,7,8-tetrahydropterin + H(+) = 7-carboxy-7-carbaguanine + NH4(+) [RHEA:27974]
